Organism: Sphingobacterium alimentarium. Proteins placed by automatic annotation (unreviewed entries).

Sub-pathway: D-xylulose 5-phosphate from L-arabinose (bacterial route)
Step 1 of 3: L-arabinose isomerase (EC 5.3.1.4). Genes: araA (EDC17_100642, A0A4V2VUG8)
  beta-L-arabinopyranose = L-ribulose [RHEA:14821]
Step 2 of 3: ribulokinase (EC 2.7.1.16). Genes: EDC17_100639 (A0A4R3VVF7)
  L-ribulose + ATP = L-ribulose 5-phosphate + ADP + H(+) [RHEA:22072]

Pathway: L-arabinose degradation via L-ribulose (carbohydrate degradation) in Sphingobacterium alimentarium.
